Heme O biosynthesis in Adhaeretor mobilis

Class: Porphyrin-containing compound metabolism. Proteins placed by automatic annotation (unreviewed entries).

Sub-pathway: heme O from protoheme
Step 1 of 1: heme o synthase (EC 2.5.1.141). Genes: ctaB1 (HG15A2_35060, A0A517MZ59)
  heme b + (2E,6E)-farnesyl diphosphate + H2O = Fe(II)-heme o + diphosphate [RHEA:28070]
